Organism: Schrenkiella parvula
Source: MapMan bin assignment (PLAZA 5.0)

RAB-GTPase activities (53):
Sp1g06150, Sp6g33100, Sp6g20840, Sp1g15060, Sp3g06330, Sp4g01330, Sp3g09960, Sp7g17500, Sp7g17030, Sp2g10620, Sp1g20250, Sp3g08250, Sp7g36000, Sp1g24800, Sp6g21520, Sp1g05160, Sp1g36180, Sp2g18460, Sp7g16630, Sp3g13260, Sp2g12250, Sp2g28070, Sp3g10400, Sp4g26700, Sp5g08740,
Sp7g33640, Sp1g00150, Sp3g14450, Sp2g09950, Sp1g01090, Sp2g28370, Sp1g33180, Sp7g35880, Sp2g12000, Sp1g04620, Sp1g08240, Sp6g39220, Sp4g00980, Sp4g14080, Sp3g16910, Sp1g38810, Sp6g39230, Sp5g15550, Sp7g15600, Sp1g16190, Sp5g14900, Sp3g08260, Sp6g07900, Sp4g01420, Sp5g07580,
Sp7g18190, Sp4g16300, Sp5g28810

Golgin-mediated (8):
Sp2g16700, Sp3g33270, Sp1g16170, Sp3g16570, Sp2g30660, Sp5g32820, Sp5g35930, Sp5g01840

RAB-GTPase activation (23):
Sp1g03670, Sp2g22940, Sp3g06810, Sp3g32610, Sp3g33660, Sp4g13230, Sp4g19610, Sp4g21600, Sp4g25580, Sp5g03580, Sp5g07400, Sp5g12720, Sp6g14780, Sp6g15710, Sp6g16720, Sp6g18940, Sp6g28180, Sp7g00190, Sp7g11510, Sp7g25070, Sp7g26530, Sp7g27760, SpUn0018_0070

RAB-GTPase guanyl-nucleotide exchange (1):
Sp1g37000

RAB-GTPase membrane association (25):
Sp1g03070, Sp1g07410, Sp1g15790, Sp1g40870, Sp1g41260, Sp2g08460, Sp3g05480, Sp3g09620, Sp3g10300, Sp3g11920, Sp4g20680, Sp4g22700, Sp4g26180, Sp5g03250, Sp5g06420, Sp6g18080, Sp6g31430, Sp6g33800, Sp6g36900, Sp6g37440, Sp6g40390, Sp6g40900, Sp7g22480, Sp7g25480, Sp7g27440

RAB5-RAB7-dependent pathway (11):
Sp1g14330, Sp1g23230, Sp2g09950, Sp3g14240, Sp3g17790, Sp4g11190, Sp5g07580, Sp5g34830, Sp6g33990, Sp7g18190, Sp7g29950

TRAPP-II complex-specific components (6):
Sp3g16020, Sp4g00120, Sp4g29880, Sp6g16420, Sp6g32450, Sp7g37220

TRAPP-III-complex-specific components (3):
Sp6g27880, Sp7g36070, Sp2g30740

GARP/EARP complexes (6):
Sp1g37750, Sp4g10720, Sp6g01910, Sp1g37350, Sp5g26470, Sp7g18100

HOPS/CORVET complexes (9):
Sp7g34290, Sp6g01320, Sp3g23690, Sp5g07560, Sp1g06840, Sp1g11070, Sp1g20340, SpUn0142_0010, Sp4g20340

MapMan bin: Vesicle trafficking > post-Golgi trafficking > vesicle tethering
Identifier: 22.3.4
Parent bin: Vesicle trafficking > post-Golgi trafficking
Child terms with annotated genes: Vesicle trafficking > post-Golgi trafficking > vesicle tethering > RAB-GTPase activities (53); Vesicle trafficking > post-Golgi trafficking > vesicle tethering > Golgin-mediated tethering (8); Vesicle trafficking > post-Golgi trafficking > vesicle tethering > RAB-GTPase activation (23); Vesicle trafficking > post-Golgi trafficking > vesicle tethering > RAB-GTPase guanyl-nucleotide exchange (1); Vesicle trafficking > post-Golgi trafficking > vesicle tethering > RAB-GTPase membrane association (25); Vesicle trafficking > post-Golgi trafficking > vesicle tethering > RAB5-RAB7-dependent pathway (11); Vesicle trafficking > post-Golgi trafficking > vesicle tethering > TRAPP-II complex-specific components (6); Vesicle trafficking > post-Golgi trafficking > vesicle tethering > TRAPP-III-complex-specific components (3); Vesicle trafficking > post-Golgi trafficking > vesicle tethering > GARP/EARP complexes (6); Vesicle trafficking > post-Golgi trafficking > vesicle tethering > HOPS/CORVET tethering complexes (9)
